FMN biosynthesis in Perkinsus olseni

Class: Cofactor biosynthesis. Proteins placed by automatic annotation (unreviewed entries).

Other members. Genes: FOZ63_021407 (A0A7J6RXA7), FOZ63_032918 (A0A7J6U2L4)
